MapMan bin: External stimuli response > light > UV-A/blue light > PLP-mediated photoperception
Species: Cardamine hirsuta
Database: MapMan bin assignment (PLAZA 5.0)
Identifier: 26.1.2.4
Parent bin: External stimuli response > light > UV-A/blue light
Child terms with annotated genes: External stimuli response > light > UV-A/blue light > PLP-mediated photoperception > photoreceptor (PLP) (1)

External stimuli response > light > UV-A/blue light > PLP-mediated photoperception > photoreceptor (PLP) (1):
CARHR145140
